D-alanine biosynthesis in Kutzneria viridogrisea DSM 43870

Class: Amino-acid biosynthesis. Proteins placed by automatic annotation (unreviewed entries).

Sub-pathway: D-alanine from L-alanine
Step 1 of 1: alanine racemase (EC 5.1.1.1). Genes: KALB_8168 (W5WL85)
  L-alanine = D-alanine [RHEA:20249]
